# Pinene, camphor and geraniol degradation - Dyella jiangningensis
KEGG pathway dji00907
Organism: Dyella jiangningensis (Prokaryotes > Bacteria > other Gammaproteobacteria > Dyella)
Derived from the reference map by orthology, which does not show that the pathway is active here.
Class: Metabolism > Metabolism of terpenoids and polyketides

Reactions:
Geraniol => Geranial. Geraniol + NADP+ <=> Geranial + NADPH + H+ (R03581, EC 1.1.1.183). Catalysed by alcohol/geraniol dehydrogenase (NADP+): CH75_01685.
Geranoyl-CoA => 3-(4-Methylpent-3-en-1-yl)pent-2-enedioyl-CoA. ATP + Geranoyl-CoA + HCO3- <=> ADP + Orthophosphate + 3-(4-Methylpent-3-en-1-yl)pent-2-enedioyl-CoA (R03494, EC 6.4.1.5). Catalysed by geranyl-CoA carboxylase alpha subunit: CH75_09960; geranyl-CoA carboxylase beta subunit: CH75_09970.
3-Hydroxy-3-(4-methylpent-3-en-1-yl)glutaryl-CoA => 7-Methyl-3-oxo-6-octenoyl-CoA. 3-Hydroxy-3-(4-methylpent-3-en-1-yl)glutaryl-CoA <=> 7-Methyl-3-oxo-6-octenoyl-CoA + Acetate (R08090, EC 4.1.3.4). Catalysed by hydroxymethylglutaryl-CoA lyase: CH75_13945.
7-Methyl-3-oxo-6-octenoyl-CoA => 5-Methylhex-4-enoyl-CoA. 7-Methyl-3-oxo-6-octenoyl-CoA + CoA <=> 5-Methylhex-4-enoyl-CoA + Acetyl-CoA (R08091, EC 2.3.1.16). Catalysed by acetyl-CoA acyltransferase: CH75_07370.
(2E)-5-Methylhexa-2,4-dienoyl-CoA => 3-Hydroxy-5-methylhex-4-enoyl-CoA. (2E)-5-Methylhexa-2,4-dienoyl-CoA + H2O <=> 3-Hydroxy-5-methylhex-4-enoyl-CoA (R08093, EC 4.2.1.17). Catalysed by 3-hydroxyacyl-CoA dehydrogenase / enoyl-CoA hydratase / 3-hydroxybutyryl-CoA epimerase: CH75_10825.
3-Hydroxy-5-methylhex-4-enoyl-CoA => 5-Methyl-3-oxo-4-hexenoyl-CoA. 3-Hydroxy-5-methylhex-4-enoyl-CoA + NAD+ <=> 5-Methyl-3-oxo-4-hexenoyl-CoA + NADH + H+ (R08094, EC 1.1.1.35). Catalysed by 3-hydroxyacyl-CoA dehydrogenase / enoyl-CoA hydratase / 3-hydroxybutyryl-CoA epimerase: CH75_10825.
5-Methyl-3-oxo-4-hexenoyl-CoA => 3-Methylcrotonyl-CoA. 5-Methyl-3-oxo-4-hexenoyl-CoA + CoA <=> 3-Methylcrotonyl-CoA + Acetyl-CoA (R08095, EC 2.3.1.16). Catalysed by acetyl-CoA acyltransferase: CH75_07370.
cis-2-Methyl-5-isopropylhexa-2,5-dienoyl-CoA => 3-Hydroxy-2,6-dimethyl-5-methylene-heptanoyl-CoA. cis-2-Methyl-5-isopropylhexa-2,5-dienoyl-CoA + H2O <=> 3-Hydroxy-2,6-dimethyl-5-methylene-heptanoyl-CoA (R06411, EC 4.2.1.17). Catalysed by 3-hydroxyacyl-CoA dehydrogenase / enoyl-CoA hydratase / 3-hydroxybutyryl-CoA epimerase: CH75_10825.
trans-2-Methyl-5-isopropylhexa-2,5-dienoyl-CoA => 3-Hydroxy-2,6-dimethyl-5-methylene-heptanoyl-CoA. trans-2-Methyl-5-isopropylhexa-2,5-dienoyl-CoA + H2O <=> 3-Hydroxy-2,6-dimethyl-5-methylene-heptanoyl-CoA (R06412, EC 4.2.1.17). Catalysed by 3-hydroxyacyl-CoA dehydrogenase / enoyl-CoA hydratase / 3-hydroxybutyryl-CoA epimerase: CH75_10825.
Nerol => cis-Citral. Nerol + NADP+ <=> cis-Citral + NADPH + H+ (R08083, EC 1.1.1.183). Catalysed by alcohol/geraniol dehydrogenase (NADP+): CH75_01685.
Links (R)-(+)-Citronellal and Citronellate. (R)-(+)-Citronellal + NAD+ + H2O <=> Citronellate + NADH + H+ (R08087, EC 1.2.1.-). Catalysed by citronellol/citronellal dehydrogenase: CH75_22580.
Citronellyl-CoA => Geranoyl-CoA. Citronellyl-CoA + Acceptor <=> Geranoyl-CoA + Reduced acceptor (R08089, EC 1.3.99.-). Catalysed by citronellyl-CoA dehydrogenase: CH75_09965.
Links (S)-(-)-Citronellal and Citronellate. (S)-(-)-Citronellal + NAD+ + H2O <=> Citronellate + NADH + H+ (R08096, EC 1.2.1.-). Catalysed by citronellol/citronellal dehydrogenase: CH75_22580.
Links beta-Citronellol and (R)-(+)-Citronellal. beta-Citronellol + NAD+ <=> (R)-(+)-Citronellal + NADH + H+ (R10125, EC 1.1.1.-). Catalysed by citronellol/citronellal dehydrogenase: CH75_22580.
Links (-)-Citronellol and (S)-(-)-Citronellal. (-)-Citronellol + NAD+ <=> (S)-(-)-Citronellal + NADH + H+ (R10126, EC 1.1.1.-). Catalysed by citronellol/citronellal dehydrogenase: CH75_22580.
